9305 (GEMsforTrophicLevels): Terpenoid backbone biosynthesis
Organism: Sarcophilus harrisii
16 reactions and 13 genes.

1. HMR_1573, EC 2.3.3.10
   acetoacetyl-CoA + acetyl-CoA + H2O => CoA + H+ + HMG-CoA  (mitochondria)
   Genes: HMGCS2
   Evidence: PMID 11479731, 11087424, 11108725, 1358203, 7893153

2. HMR_6901, EC 2.5.1.91
   farnesyl-PP + 7 isopentenyl-pPP => all-trans-decaprenyl-diphosphate + 7 PPi  (cytosol)
   Genes: PDSS1 or PDSS2

3. HMR_6904, EC 1.14.13.-
   3-decaprenyl-4-hydroxybenzoate + H+ + NADPH + O2 => 3,4-dihydroxy-5-all-trans-decaprenylbenzoate + H2O + NADP+  (mitochondria)
   Genes: COQ6

4. HMR_6905, EC 2.1.1.114
   3,4-dihydroxy-5-all-trans-decaprenylbenzoate + SAM => 3-methoxy-4-hydroxy-5-all-trans-decaprenylbenzoate + H+ + SAH  (mitochondria)
   Genes: COQ3

5. HMR_6906, EC 4.1.1.-
   3-methoxy-4-hydroxy-5-all-trans-decaprenylbenzoate + H+ => 2-methoxy-6-(all-trans-decaprenyl)phenol + CO2  (mitochondria)

6. HMR 6907, EC 1.14.13.-
   2-methoxy-6-(all-trans-decaprenyl)phenol + H+ + NADPH + O2 => 2-methoxy-6-all trans-decaprenyl-2-methoxy-1,4-benzoquinol + H2O + NADP+  (mitochondria)
   Genes: COQ6

7. 2-Methoxy-6-Polyprenyl-1, 4-Benzoquinol Methylase, EC 2.1.1.201
   2-methoxy-6-all trans-decaprenyl-2-methoxy-1,4-benzoquinol + SAM => 6-methoxy-3-methyl-2-all-trans-decaprenyl-1,4-benzoquinol + H+ + SAH  (mitochondria)
   Genes: COQ5

8. HMR 6909, EC 1.14.-.-
   6-methoxy-3-methyl-2-all-trans-decaprenyl-1,4-benzoquinol + H+ + NADPH + O2 => 3-demethylubiquinol-10 + H2O + NADP+  (mitochondria)
   Genes: COQ7

9. 3-Demethylubiquinol 3-O-Methyltransferase, EC 2.1.1.64
   3-demethylubiquinol-10 + SAM => H+ + SAH + ubiquinol  (mitochondria)
   Genes: COQ3

10. HMR_7170, EC 1.8.3.5, 1.8.3.6
   farnesylcysteine + H2O + O2 => 2-trans,6-trans-farnesal + cysteine + H2O2  (cytosol)
   Genes: PCYOX1

11. HMR_7165
   [protein] + cysteine => [protein]-L-cysteine + H2O  (cytosol)

12. HMR_7166, EC 2.5.1.58
   [protein]-L-cysteine + farnesyl-PP => PPi + S-farnesyl-protein  (cytosol)
   Genes: (FNTA and FNTB) or FNTB

13. HMR_7167, EC 3.4.22.-
   H2O + S-farnesyl-protein => [protein C terminal]-S-farnesyl-L-cysteine + protein N terminal  (cytosol)
   Genes: ZMPSTE24

14. HMR_7168, EC 2.1.1.100
   [protein C terminal]-S-farnesyl-L-cysteine + SAM => [protein C terminal]-S-farnesyl-L-cysteine-methyl ester + SAH  (cytosol)
   Genes: ICMT

15. HMR_7169
   [protein C terminal]-S-farnesyl-L-cysteine-methyl ester + H2O => protein C terminal + S-[(2E,6E)-farnesyl]-L-cysteine methyl ester  (cytosol)

16. HMR_9722, EC 1.6.5.2
   H+ + NADH + phylloquinone => NAD+ + phylloquinol  (cytosol)
   Genes: NQO1